A KEGG organism pathway
Organism: Caenorhabditis remanei (nematode) (Eukaryotes > Animals > other Ecdysozoa > Nematodes)
Projected from a reference pathway through KEGG orthologs, so not all of it need apply to this organism.

Genes:
- GCK72_009975: hypothetical protein [K03010; EC 2.7.7.6]
- GCK72_015839: hypothetical protein [K03006; EC 2.7.7.6]
- GCK72_002550: hypothetical protein [K03011]
- GCK72_005747: hypothetical protein [K03008]
- GCK72_006495: hypothetical protein [K03012]
- GCK72_000908: hypothetical protein [K03015]
- GCK72_018731: hypothetical protein [K03017]
- GCK72_010566: hypothetical protein [K03021; EC 2.7.7.6]
- GCK72_013860: hypothetical protein [K03018; EC 2.7.7.6]
- GCK72_009476: hypothetical protein [K03020]
- GCK72_020161: hypothetical protein [K03027]
- GCK72_002719: hypothetical protein [K03023]
- GCK72_011904: hypothetical protein [K14721]
- GCK72_001236: hypothetical protein [K03025]
- GCK72_002128: hypothetical protein [K03024]
- GCK72_017594: hypothetical protein [K03022]
- GCK72_005447: hypothetical protein [K25304]
- GCK72_015645: hypothetical protein [K03019]
- GCK72_001405: hypothetical protein [K03002; EC 2.7.7.6]
- GCK72_005807: hypothetical protein [K02999; EC 2.7.7.6]
- GCK72_017510: hypothetical protein [K03000]
- GCK72_001857: hypothetical protein [K03013]
- GCK72_005502: hypothetical protein [K03014]
- GCK72_009983: hypothetical protein [K03016]
- GCK72_001069: hypothetical protein [K03007]

This pathway is RNA polymerase - Caenorhabditis remanei (nematode).
KEGG pathway crq03020
Class: Genetic Information Processing > Transcription
